Selenocompound metabolism - Pedobacter endophyticus
KEGG pathway pex00450
Organism: Pedobacter endophyticus (Prokaryotes > Bacteria > Bacteroidota > Pedobacter)
Genes are placed on KEGG's reference pathway by orthology. The organism may not use every step.
Class: Metabolism > Metabolism of other amino acids

## Reactions
* Selenate => Adenylyl selenate. ATP + Selenate <=> Diphosphate + Adenylyl selenate (R04929, EC 2.7.7.4). Catalysed by sulfate adenylyltransferase subunit 1: IZT61_20365; sulfate adenylyltransferase subunit 2: cysD (IZT61_20360).
* Se-Methyl-L-selenocysteine => Methaneselenol. Se-Methyl-L-selenocysteine + H2O <=> Pyruvate + Ammonia + Methaneselenol (R09366, EC 4.4.1.1). Catalysed by cystathionine gamma-lyase: IZT61_02385.
* L-Selenocysteine => L-Selenocystathionine. O-Phosphorylhomoserine + L-Selenocysteine <=> L-Selenocystathionine + Orthophosphate (R04944, EC 2.5.1.48). Catalysed by cystathionine gamma-synthase: IZT61_01855.
* Selenohomocysteine => L-Selenomethionine. Selenohomocysteine + 5-Methyltetrahydropteroyltri-L-glutamate <=> L-Selenomethionine + Tetrahydropteroyltri-L-glutamate (R09365, EC 2.1.1.13, 2.1.1.14). Catalysed by 5-methyltetrahydrofolate--homocysteine methyltransferase: metH (IZT61_10470); 5-methyltetrahydropteroyltriglutamate--homocysteine methyltransferase: metE (IZT61_13265).
* L-Selenomethionine => Methaneselenol. L-Selenomethionine + H2O <=> Methaneselenol + Ammonia + 2-Oxobutanoate (R04770, EC 4.4.1.1). Catalysed by cystathionine gamma-lyase: IZT61_02385.
* L-Selenomethionine => Selenomethionyl-tRNA(Met). ATP + L-Selenomethionine + tRNA(Met) <=> AMP + Diphosphate + Selenomethionyl-tRNA(Met) (R04773, EC 6.1.1.10). Catalysed by methionyl-tRNA synthetase: metG (IZT61_12415).
* L-Selenocysteine => L-Selenocystathionine. O-Succinyl-L-homoserine + L-Selenocysteine <=> L-Selenocystathionine + Succinate (R04946, EC 2.5.1.48). Catalysed by cystathionine gamma-synthase: IZT61_01855.
* Selenite => Hydrogen selenide. Hydrogen selenide + 3 NADP+ + 3 H2O <=> Selenite + 3 NADPH + 5 H+ (R03596, EC 1.8.1.9). Catalysed by thioredoxin reductase (NADPH): IZT61_12500, trxB (IZT61_00475).
* Methylselenic acid => Methaneselenol. 2 NADPH + 2 H+ + Methylselenic acid <=> 2 NADP+ + 2 H2O + Methaneselenol (R09372, EC 1.8.1.9). Catalysed by thioredoxin reductase (NADPH): IZT61_12500, trxB.
